N-acetylneuraminate degradation in Mycolicibacterium bacteremicum

Class: Amino-sugar metabolism. Proteins placed by automatic annotation (unreviewed entries).

Sub-pathway: D-fructose 6-phosphate from N-acetylneuraminate
Step 5 of 5: glucosamine-6-phosphate deaminase (EC 3.5.99.6). Genes: nagB (BST17_25035, A0A1W9YQ57)
  alpha-D-glucosamine 6-phosphate + H2O = beta-D-fructose 6-phosphate + NH4(+) [RHEA:12172]
